# Glycerolipid metabolism - Paenarthrobacter nicotinovorans
KEGG pathway pnv00561
Organism: Paenarthrobacter nicotinovorans (Prokaryotes > Bacteria > Actinomycetota > Paenarthrobacter)
Genes are placed on KEGG's reference pathway by orthology. The organism may not use every step.
Only part of this genome's gene assignments is listed here.
Class: Metabolism > Lipid metabolism

## Reactions
  sn-Glycerol 3-phosphate => Glycerol. sn-Glycerol 3-phosphate + H2O <=> Glycerol + Orthophosphate (R00841, EC 3.1.3.21). Catalysed by glycerol-1-phosphatase: JMY29_07835.
  Glycerol => sn-Glycerol 3-phosphate. ATP + Glycerol <=> ADP + sn-Glycerol 3-phosphate (R00847, EC 2.7.1.30). Catalysed by glycerol kinase: glpK (JMY29_10690).
  Glycerone => Glycerone phosphate. Phosphoenolpyruvate + Glycerone <=> Pyruvate + Glycerone phosphate (R01012, EC 2.7.1.121). Catalysed by phosphoenolpyruvate---glycerone phosphotransferase subunit DhaK: dhaK (JMY29_00815); phosphoenolpyruvate---glycerone phosphotransferase subunit DhaL: dhaL (JMY29_00820); phosphoenolpyruvate---glycerone phosphotransferase subunit DhaM: dhaM (JMY29_00825).
  D-Glyceraldehyde <=> D-Glycerate. D-Glyceraldehyde + NAD+ + H2O <=> D-Glycerate + NADH + H+ (R01752, EC 1.2.1.3). Catalysed by aldehyde dehydrogenase (NAD+): JMY29_09545.
  D-Glycerate => 2-Phospho-D-glycerate. D-Glycerate + ATP <=> 2-Phospho-D-glycerate + ADP (R08572, EC 2.7.1.165). Catalysed by glycerate 2-kinase: JMY29_00380.
  Glycerol <=> D-Glyceraldehyde. Glycerol + NADP+ <=> D-Glyceraldehyde + NADPH + H+ (R01041, EC 1.1.1.2). Catalysed by alcohol dehydrogenase (NADP+): JMY29_09590, JMY29_12545.
